Regulon: Scf00005.g963 targets
Species: Utricularia gibba
Database: PlantRegMap
Method: promoter scan with the factor's binding motif, no further support

Genes with the motif in their promoter (402):
ctg09925.g26572, ctg11806.g26773, ctg11966.g26784, ctg13091.g26891, ctg14824.g27032, ctg16460.g27133, ctg17665.g27205, ctg22359.g27475, ctg28310.g27707, ctg28484.g27714, ctg28484.g27715, ctg30019.g27774, ctg30796.g27796, ctg45686.g28200, Scf00001.g114, Scf00001.g169, Scf00001.g358, Scf00001.g365, Scf00001.g78, Scf00002.g499, Scf00003.g637, Scf00003.g696, Scf00003.g697, Scf00004.g798, Scf00004.g821,
Scf00004.g829, Scf00004.g841, Scf00004.g842, Scf00005.g1020, Scf00005.g1050, Scf00005.g1051, Scf00005.g969, Scf00005.g970, Scf00005.g972, Scf00006.g1081, Scf00006.g1129, Scf00006.g1138, Scf00007.g1216, Scf00007.g1246, Scf00007.g1311, Scf00008.g1386, Scf00008.g1412, Scf00009.g1530, Scf00010.g1704, Scf00011.g1785, Scf00012.g1821, Scf00012.g1824, Scf00012.g1845, Scf00012.g1895, Scf00012.g1937,
Scf00012.g1938, Scf00014.g2070, Scf00014.g2078, Scf00014.g2120, Scf00015.g2201, Scf00016.g2294, Scf00016.g2295, Scf00016.g2393, Scf00017.g2441, Scf00017.g2466, Scf00017.g2467, Scf00018.g2613, Scf00019.g2678, Scf00019.g2694, Scf00020.g2848, Scf00021.g2892, Scf00021.g2920, Scf00021.g2965, Scf00022.g3029, Scf00022.g3058, Scf00023.g3128, Scf00023.g3145, Scf00024.g3214, Scf00025.g3339, Scf00027.g3515,
Scf00028.g3543, Scf00028.g3560, Scf00029.g3664, Scf00029.g3687, Scf00031.g3843, Scf00031.g3844, Scf00031.g3903, Scf00031.g3904, Scf00031.g3923, Scf00033.g4092, Scf00034.g4128, Scf00035.g4209, Scf00040.g4627, Scf00041.g4759, Scf00041.g4779, Scf00042.g4832, Scf00042.g4838, Scf00043.g4885, Scf00043.g4927, Scf00043.g4958, Scf00044.g4995, Scf00044.g5000, Scf00045.g5085, Scf00046.g5158, Scf00047.g5228,
Scf00047.g5234, Scf00048.g5291, Scf00049.g5375, Scf00055.g5799, Scf00055.g5800, Scf00055.g5820, Scf00057.g5958, Scf00058.g6017, Scf00058.g6018, Scf00059.g6142, Scf00060.g6178, Scf00060.g6199, Scf00061.g6283, Scf00062.g6350, Scf00063.g6353, Scf00064.g6487, Scf00068.g6658, Scf00068.g6670, Scf00068.g6671, Scf00068.g6684, Scf00073.g6940, Scf00073.g6943, Scf00074.g6996, Scf00075.g7041, Scf00076.g7133,
Scf00078.g7245, Scf00078.g7246, Scf00079.g7269, Scf00080.g7339, Scf00082.g7455, Scf00084.g7586, Scf00086.g7683, Scf00086.g7727, Scf00087.g7744, Scf00087.g7759, Scf00087.g7760, Scf00087.g7775, Scf00087.g7776, Scf00090.g7897, Scf00090.g7927, Scf00092.g8022, Scf00092.g8024, Scf00094.g8163, Scf00095.g8213, Scf00095.g8227, Scf00099.g8399, Scf00101.g8495, Scf00105.g8718, Scf00106.g8763, Scf00107.g8827,
Scf00107.g8830, Scf00108.g8854, Scf00110.g8976, Scf00111.g9005, Scf00111.g9024, Scf00112.g9078, Scf00112.g9084, Scf00115.g9223, Scf00115.g9224, Scf00117.g9291, Scf00117.g9310, Scf00118.g9362, Scf00120.g9459, Scf00121.g9500, Scf00123.g9613, Scf00125.g9686, Scf00127.g9777, Scf00128.g9829, Scf00129.g9865, Scf00130.g9909, Scf00130.g9911, Scf00131.g9955, Scf00133.g10039, Scf00138.g10209, Scf00139.g10214,
Scf00140.g10277, Scf00145.g10449, Scf00146.g10480, Scf00147.g10500, Scf00148.g10555, Scf00148.g10564, Scf00149.g10609, Scf00151.g10710, Scf00153.g10763, Scf00157.g10930, Scf00158.g10942, Scf00166.g11256, Scf00168.g11344, Scf00169.g11383, Scf00172.g11451, Scf00177.g11573, Scf00183.g11757, Scf00184.g11783, Scf00186.g11870, Scf00192.g12061, Scf00194.g12128, Scf00194.g12130, Scf00194.g12131, Scf00195.g12150, Scf00196.g12178,
Scf00196.g12208, Scf00197.g12231, Scf00199.g12305, Scf00200.g12325, Scf00203.g12424, Scf00203.g12441, Scf00203.g12451, Scf00204.g12464, Scf00204.g12483, Scf00217.g12885, Scf00217.g12886, Scf00218.g12948, Scf00218.g12957, Scf00224.g13091, Scf00227.g13186, Scf00229.g13233, Scf00230.g13284, Scf00234.g13382, Scf00238.g13502, Scf00239.g13523, Scf00239.g13524, Scf00242.g13587, Scf00246.g13700, Scf00246.g13703, Scf00250.g13789,
Scf00250.g13790, Scf00255.g13920, Scf00257.g13967, Scf00257.g13968, Scf00264.g14107, Scf00264.g14112, Scf00264.g14113, Scf00270.g14284, Scf00278.g14484, Scf00279.g14495, Scf00284.g14627, Scf00285.g14652, Scf00286.g14681, Scf00290.g14775, Scf00290.g14776, Scf00293.g14821, Scf00305.g15127, Scf00311.g15224, Scf00314.g15286, Scf00322.g15450, Scf00331.g15645, Scf00349.g16015, Scf00354.g16135, Scf00355.g16154, Scf00358.g16198,
Scf00359.g16224, Scf00362.g16288, Scf00366.g16347, Scf00368.g16397, Scf00373.g16481, Scf00376.g16551, Scf00383.g16689, Scf00385.g16724, Scf00386.g16740, Scf00387.g16761, Scf00387.g16762, Scf00400.g17007, Scf00400.g17008, Scf00401.g17028, Scf00401.g17035, Scf00402.g17056, Scf00406.g17119, Scf00412.g17219, Scf00412.g17220, Scf00416.g17299, Scf00419.g17359, Scf00432.g17572, Scf00447.g17836, Scf00448.g17843, Scf00448.g17852,
Scf00448.g17853, Scf00450.g17891, Scf00450.g17892, Scf00453.g17929, Scf00455.g17972, Scf00455.g17973, Scf00457.g18013, Scf00459.g18049, Scf00460.g18060, Scf00475.g18274, Scf00477.g18297, Scf00480.g18342, Scf00487.g18471, Scf00487.g18487, Scf00487.g18488, Scf00489.g18532, Scf00491.g18562, Scf00504.g18718, Scf00504.g18719, Scf00509.g18791, Scf00509.g18800, Scf00509.g18801, Scf00517.g18926, Scf00519.g18948, Scf00536.g19155,
Scf00536.g19156, Scf00540.g19200, Scf00544.g19278, Scf00545.g19295, Scf00548.g19320, Scf00549.g19330, Scf00552.g19361, Scf00570.g19596, Scf00574.g19640, Scf00592.g19866, Scf00592.g19867, Scf00598.g19915, Scf00602.g19966, Scf00603.g19992, Scf00606.g20017, Scf00608.g20046, Scf00609.g20052, Scf00662.g20589, Scf00665.g20619, Scf00670.g20672, Scf00671.g20683, Scf00680.g20752, Scf00687.g20793, Scf00699.g20928, Scf00702.g20962,
Scf00711.g21048, Scf00718.g21101, Scf00720.g21128, Scf00723.g21158, Scf00725.g21180, Scf00731.g21241, Scf00731.g21242, Scf00735.g21272, Scf00744.g21358, Scf00745.g21366, Scf00749.g21400, Scf00757.g21466, Scf00757.g21468, Scf00767.g21575, Scf00776.g21660, Scf00776.g21661, Scf00781.g21694, Scf00788.g21768, Scf00812.g21954, Scf00827.g22069, Scf00840.g22159, Scf00841.g22166, Scf00844.g22190, Scf00854.g22284, Scf00864.g22337,
Scf00882.g22464, Scf00888.g22502, Scf00888.g22503, Scf00906.g22634, Scf00911.g22666, Scf00914.g22689, Scf00950.g22902, Scf00953.g22925, Scf00953.g22927, Scf00958.g22965, Scf00977.g23073, Scf01020.g23297, Scf01026.g23333, Scf01039.g23407, Scf01057.g23498, Scf01066.g23559, Scf01114.g23780, Scf01123.g23818, Scf01140.g23901, Scf01141.g23910, Scf01141.g23911, Scf01195.g24120, Scf01237.g24264, Scf01255.g24313, Scf01256.g24319,
Scf01266.g24354, Scf01276.g24384, Scf01312.g24478, Scf01318.g24498, Scf01356.g24605, Scf01422.g24778, Scf01445.g24836, Scf01458.g24851, Scf01458.g24853, Scf01508.g24965, Scf01511.g24973, Scf01520.g24992, Scf01680.g25224, Scf01707.g25261, Scf01873.g25441, Scf02304.g25775, Scf02648.g25958, Scf02852.g26036, Scf03021.g26090, Scf03076.g26117, Scf03076.g26118, Scf03863.g26311, Scf04105.g26367, Scf04285.g26422, Scf04534.g26488,
Scf04534.g26489, Scf04640.g26517
